# Quorum sensing - Fastidiosipila sanguinis
KEGG pathway fsa02024
Organism: Fastidiosipila sanguinis (Prokaryotes > Bacteria > Clostridia > Fastidiosipila)
The steps and any description are KEGG's general ones. This genome's genes are matched to them by orthology.
Class: Cellular Processes > Cellular community - prokaryotes

Quorum sensing (QS) is a regulatory system that allows bacteria to share information about cell density and adjust gene expression accordingly. All QS bacteria produce and release chemical signal molecules called autoinducers (AIs) that increase in concentration as a function of cell density. The most commonly studied AIs belong to one of the following three categories: acylated homoserine lactones, also referred to as AI-1, used by Gram-negative bacteria; peptide signals, used by Gram-positive bacteria; and AI-2, used by both Gram-negative and Gram-positive bacteria. QS can be divided into at least 4 steps: production of AIs by the bacterial cell; release of AIs, either actively or passively, into the surrounding environment; recognition of AIs by specific receptors; and leading to changes in gene regulation once they exceed a threshold concentration. The processes controlled by QS include virulence, competence, conjugation, antibiotic production, motility, sporulation, and biofilm formation.

Genes:
C5Q98_02305: hypothetical protein [K03666]
C5Q98_05845: AMP-dependent synthetase [K01897; EC 6.2.1.3]
C5Q98_05850: AMP-dependent synthetase [K01897; EC 6.2.1.3]
C5Q98_05855: AMP-dependent synthetase [K01897; EC 6.2.1.3]
C5Q98_01500: hypothetical protein [K15580]
C5Q98_01505: ABC transporter permease [K15581]
C5Q98_01510: hypothetical protein [K15582]
C5Q98_01520: hypothetical protein [K15583]
C5Q98_01525: oligopeptide ABC transporter ATP-binding protein [K10823]
C5Q98_05055: hypothetical protein [K03217]
secE (C5Q98_04960): preprotein translocase subunit SecE [K03073]
secG (C5Q98_01485): preprotein translocase subunit SecG [K03075]
C5Q98_01345: preprotein translocase subunit SecY [K03076]
yajC (C5Q98_02975): preprotein translocase subunit YajC [K03210]
C5Q98_03080: preprotein translocase subunit SecA [K03070; EC 7.4.2.8]
C5Q98_02435: signal recognition particle-docking protein FtsY [K03110]
C5Q98_02420: signal recognition particle protein [K03106; EC 3.6.5.4]
